L-lysine biosynthesis via DAP pathway in Leptospira brenneri

Class: Amino-acid biosynthesis. Proteins placed by automatic annotation (unreviewed entries).

Sub-pathway: (S)-tetrahydrodipicolinate from L-aspartate
Step 1 of 4: aspartate kinase (EC 2.7.2.4). Genes: EHQ30_06785 (A0A2M9Y3R8)
  L-aspartate + ATP = 4-phospho-L-aspartate + ADP [RHEA:23776]
Step 3 of 4: 4-hydroxy-tetrahydrodipicolinate synthase (EC 4.3.3.7). Genes: dapA (EHQ30_09345, A0A2M9Y5C2)
  L-aspartate 4-semialdehyde + pyruvate = (2S,4S)-4-hydroxy-2,3,4,5-tetrahydrodipicolinate + H2O + H(+) [RHEA:34171]
Step 4 of 4: 4-hydroxy-tetrahydrodipicolinate reductase (EC 1.17.1.8). Genes: dapB (EHQ30_09350, A0A2M9Y506)
  (S)-2,3,4,5-tetrahydrodipicolinate + NADP(+) + H2O = (2S,4S)-4-hydroxy-2,3,4,5-tetrahydrodipicolinate + NADPH + H(+) [RHEA:35331]
  (S)-2,3,4,5-tetrahydrodipicolinate + NAD(+) + H2O = (2S,4S)-4-hydroxy-2,3,4,5-tetrahydrodipicolinate + NADH + H(+) [RHEA:35323]

Sub-pathway: LL-2,6-diaminopimelate from (S)-tetrahydrodipicolinate (aminotransferase route)
Step 1 of 1: LL-diaminopimelate aminotransferase (EC 2.6.1.83). Genes: dapL (EHQ30_10805, A0A2M9XZQ2)
  (2S,6S)-2,6-diaminopimelate + 2-oxoglutarate = (S)-2,3,4,5-tetrahydrodipicolinate + L-glutamate + H2O + H(+) [RHEA:23988]

Sub-pathway: DL-2,6-diaminopimelate from LL-2,6-diaminopimelate
Step 1 of 1: diaminopimelate epimerase (EC 5.1.1.7). Genes: dapF (EHQ30_08620, A0A2M9Y5H8)
  (2S,6S)-2,6-diaminopimelate = meso-2,6-diaminopimelate [RHEA:15393]

Not placed at a step:
Other members. Genes: asd (EHQ30_11620, A0A5F1Z5J4)
